A KEGG organism pathway
Organism: Treponema brennaborense (Prokaryotes > Bacteria > Spirochaetota > Treponema)
The steps and any description are KEGG's general ones. This genome's genes are matched to them by orthology.

Reactions:
- Ubiquinone + NADH + H+ => Ubiquinol + NAD+. Ubiquinone + NADH + H+ + 4 H+ <=> Ubiquinol + NAD+ + 4 H+ (R11945, EC 7.1.1.2). Catalysed by NADH-quinone oxidoreductase subunit E: Trebr_0330; NADH-quinone oxidoreductase subunit G: Trebr_0334.

Other genes on the map:
- Trebr_0306: polyphosphate kinase [K00937; EC 2.7.4.1]
- Trebr_0563: manganese-dependent inorganic pyrophosphatase [K15986; EC 3.6.1.1]
- Trebr_1133: inorganic pyrophosphatase [K01507; EC 3.6.1.1]
- Trebr_1183: V/A-type H+/Na+-transporting ATPase subunit E [K02121]
- Trebr_1185: V/A-type H+/Na+-transporting ATPase subunit A [K02117; EC 7.1.2.2, 7.2.2.1]
- Trebr_1186: V/A-type H+/Na+-transporting ATPase subunit B [K02118]
- Trebr_1187: V/A-type H+/Na+-transporting ATPase subunit D [K02120]
- Trebr_1188: V/A-type H+/Na+-transporting ATPase subunit I [K02123]
- Trebr_1189: V/A-type H+/Na+-transporting ATPase subunit K [K02124]
- Trebr_1696: V/A-type H+/Na+-transporting ATPase subunit D [K02120]
- Trebr_1697: V/A-type H+/Na+-transporting ATPase subunit B [K02118]
- Trebr_1698: V/A-type H+/Na+-transporting ATPase subunit A [K02117; EC 7.1.2.2, 7.2.2.1]
- Trebr_1699: V/A-type H+/Na+-transporting ATPase subunit E [K02121]
- Trebr_1701: V/A-type H+/Na+-transporting ATPase subunit K [K02124]
- Trebr_1702: V/A-type H+/Na+-transporting ATPase subunit I [K02123]

Compounds on the reference map, across all species:
H2O; ATP; NAD+; NADH; Oxygen; ADP; Orthophosphate; Diphosphate; Succinate; H+; Fumarate; Triphosphate

Name of this pathway: Oxidative phosphorylation - Treponema brennaborense
KEGG pathway tbe00190
Class: Metabolism > Energy metabolism
